DTTP biosynthesis in Eubacterium callanderi

Class: Pyrimidine metabolism. Proteins placed by automatic annotation (unreviewed entries).

Member: thymidylate synthase (FAD) (EC 2.1.1.148). Genes: thyX (ELI_3381, E3GFK7)
  dUMP + (6R)-5,10-methylene-5,6,7,8-tetrahydrofolate + NADPH + H(+) = dTMP + (6S)-5,6,7,8-tetrahydrofolate + NADP(+) [RHEA:29043]
